A KEGG organism pathway
Organism: Bordetella avium (Prokaryotes > Bacteria > Betaproteobacteria > Bordetella)
Genes are placed on KEGG's reference pathway by orthology. The organism may not use every step.

Reaction sequence 1
1. L-Tyrosine <=> 3-(4-Hydroxyphenyl)pyruvate. L-Tyrosine + 2-Oxoglutarate <=> 3-(4-Hydroxyphenyl)pyruvate + L-Glutamate (R00734, EC 2.6.1.57, 2.6.1.9). Catalysed by histidinol-phosphate aminotransferase: hisC2 (BAV2339), hisC1 (BAV1350), hisC3 (BAV3315); aromatic-amino-acid transaminase: tyrB (BAV1504).
2. 3-(4-Hydroxyphenyl)pyruvate => Homogentisate. 3-(4-Hydroxyphenyl)pyruvate + Oxygen <=> Homogentisate + CO2 (R02521, EC 1.13.11.27). Catalysed by 4-hydroxyphenylpyruvate dioxygenase: bllY (BAV2894).
3. Homogentisate => 4-Maleylacetoacetate. Homogentisate + Oxygen <=> 4-Maleylacetoacetate (R02519, EC 1.13.11.5). Catalysed by homogentisate 1,2-dioxygenase: hmgA (BAV0528).
4. 4-Maleylacetoacetate <=> 4-Fumarylacetoacetate (R03181, EC 5.2.1.2). Catalysed by maleylacetoacetate isomerase: nagL (BAV1784), maaI (BAV2402).
5. 4-Fumarylacetoacetate => Acetoacetate + Fumarate. Acetoacetate + Fumarate <=> 4-Fumarylacetoacetate + H2O (R01364, EC 3.7.1.2). Catalysed by fumarylacetoacetase: fahA (BAV0527).

Reaction sequence 2 (genes listed for only part of it)
1. 3,4-Dihydroxyphenylacetate <=> 2-Hydroxy-5-carboxymethylmuconate semialdehyde. Reaction R03303. No gene is listed for this step.
2. 2-Hydroxy-5-carboxymethylmuconate semialdehyde <=> 5-Carboxymethyl-2-hydroxymuconate. 2-Hydroxy-5-carboxymethylmuconate semialdehyde + NAD+ + H2O <=> 5-Carboxymethyl-2-hydroxymuconate + NADH + H+ (R04418, EC 1.2.1.60). Catalysed by 5-carboxymethyl-2-hydroxymuconic-semialdehyde dehydrogenase: hpaE (BAV1266).
3. 5-Carboxymethyl-2-hydroxymuconate <=> 5-Carboxy-2-oxohept-3-enedioate (R04379, EC 5.3.3.10). Catalysed by 5-carboxymethyl-2-hydroxymuconate isomerase: hpaF (BAV1263).
4. 5-Carboxy-2-oxohept-3-enedioate => 2-Hydroxyhepta-2,4-dienedioate. 5-Carboxy-2-oxohept-3-enedioate <=> 2-Hydroxyhepta-2,4-dienedioate + CO2 (R04380, EC 4.1.1.68). Catalysed by 5-oxopent-3-ene-1,2,5-tricarboxylate decarboxylase / 2-hydroxyhepta-2,4-diene-1,7-dioate isomerase: hpaG (BAV1265), hpaG' (BAV1264).
5. 2-Hydroxyhepta-2,4-dienedioate <=> 2-Oxohept-3-enedioate. 2-Oxohept-3-enedioate <=> 2-Hydroxyhepta-2,4-dienedioate (R04134, EC 5.3.3.-). Catalysed by 5-oxopent-3-ene-1,2,5-tricarboxylate decarboxylase / 2-hydroxyhepta-2,4-diene-1,7-dioate isomerase: hpaG, hpaG'.

Further reactions
- 2,5-Dihydroxybenzoate => Maleylpyruvate. 2,5-Dihydroxybenzoate + Oxygen <=> Maleylpyruvate (R02656, EC 1.13.11.4). Catalysed by gentisate 1,2-dioxygenase: nagI (BAV1782), phnG (BAV0613), BAV1915.
- 3-Fumarylpyruvate => Pyruvate + Fumarate. 3-Fumarylpyruvate + H2O <=> Fumarate + Pyruvate (R01085, EC 3.7.1.20). Catalysed by fumarylpyruvate hydrolase: nagK (BAV1783), BAV2295.
- 2-Hydroxyhepta-2,4-dienedioate => 2,4-Dihydroxyhept-2-enedioate. 2-Hydroxyhepta-2,4-dienedioate + H2O <=> 2,4-Dihydroxyhept-2-enedioate (R06897, EC 4.2.1.-). Catalysed by 2-oxo-hept-3-ene-1,7-dioate hydratase: hpaH (BAV0662), hpaH (BAV1262).
- 2,4-Dihydroxyhept-2-enedioate => Succinate semialdehyde. Succinate semialdehyde + Pyruvate <=> 2,4-Dihydroxyhept-2-enedioate (R01647, EC 4.1.2.52). Catalysed by 4-hydroxy-2-oxoheptanedioate aldolase: hpaI (BAV0663), hpaI (BAV1261), hpcH (BAV2951).
- Succinate semialdehyde => Succinate. Succinate semialdehyde + NAD+ + H2O <=> Succinate + NADH + H+ (R00713, EC 1.2.1.16). Catalysed by succinate-semialdehyde dehydrogenase / glutarate-semialdehyde dehydrogenase: BAV0042, gabD (BAV2549), gabD (BAV0968).
- Succinate semialdehyde => Succinate. Succinate semialdehyde + NADP+ + H2O <=> Succinate + NADPH + H+ (R00714, EC 1.2.1.16, 1.2.1.79). Catalysed by succinate-semialdehyde dehydrogenase / glutarate-semialdehyde dehydrogenase: BAV0042, gabD.
- 2-Oxohept-3-enedioate => 2,4-Dihydroxyhept-2-enedioate. 2-Oxohept-3-enedioate + H2O <=> 2,4-Dihydroxyhept-2-enedioate (R04132, EC 4.2.1.-). Catalysed by 2-oxo-hept-3-ene-1,7-dioate hydratase: hpaH.
- 3,4-Dihydroxyphenylethyleneglycol <=> 3,4-Dihydroxymandelaldehyde. 3,4-Dihydroxyphenylethyleneglycol + NAD+ <=> 3,4-Dihydroxymandelaldehyde + NADH + H+ (R04880, EC 1.1.1.1). Catalysed by S-(hydroxymethyl)glutathione dehydrogenase / alcohol dehydrogenase: adhC (BAV3289); alcohol dehydrogenase, propanol-preferring: BAV0490.

Compounds on the reference map, across all species
Pyruvate; Succinate; L-Tyrosine; Fumarate; Phenol; Acetoacetate; Succinate semialdehyde; 3,4-Dihydroxy-L-phenylalanine; Tyramine; Hydroquinone; Homogentisate; L-Noradrenaline; 2,5-Dihydroxybenzoate; 4-Hydroxyphenylacetate; L-Adrenaline; 4-Coumarate; Dopaquinone; 4-Maleylacetoacetate; 3,5-Diiodo-L-tyrosine; 4-Fumarylacetoacetate; 3,4-Dihydroxyphenylacetate; 3-(4-Hydroxyphenyl)pyruvate; Maleic acid; L-Dopachrome; Thyroxine; Rosmarinate; Maleylpyruvate; N-Methyltyramine; Triiodothyronine; 3-Fumarylpyruvate; 3-Iodo-L-tyrosine; 2-Oxohept-3-enedioate; 4-Chlorophenylacetate; Dopamine; 4-Hydroxyphenylacetaldehyde; (R)-3-(4-Hydroxyphenyl)lactate; 3,4-Dihydroxyphenylacetaldehyde; 3-(3,4-Dihydroxyphenyl)pyruvate; 5-Carboxy-2-oxohept-3-enedioate; 5,6-Dihydroxyindole-2-carboxylate; 5-Carboxymethyl-2-hydroxymuconate; 3-Amino-3-(4-hydroxyphenyl)propanoate; 2-Hydroxy-5-carboxymethylmuconate semialdehyde; 4-(L-Alanin-3-yl)-2-hydroxy-cis,cis-muconate 6-semialdehyde; 5-(L-Alanin-3-yl)-2-hydroxy-cis,cis-muconate 6-semialdehyde; 4-Hydroxyphenylacetyl-CoA; 2-Hydroxy-3-(4-hydroxyphenyl)propenoate; 3,4-Dihydroxyphenylethyleneglycol; 3,4-Dihydroxymandelaldehyde; 5,6-Dihydroxyindole; Indole-5,6-quinone; 3,4-Dihydroxymandelate; 3-Methoxy-4-hydroxyphenylacetaldehyde; Homovanillate; 3-Methoxy-4-hydroxyphenylglycolaldehyde; 3-Methoxy-4-hydroxymandelate; Gentisate aldehyde; 3-Methoxytyramine; L-Metanephrine; L-Normetanephrine; 3-Hydroxyphenylacetate; 3-Methoxy-4-hydroxyphenylethyleneglycol; 4-Hydroxyphenylacetylglutamic acid; p-Hydroxyphenylacetylglycine; 2-Hydroxyhepta-2,4-dienedioate; 2-Carboxy-2,3-dihydro-5,6-dihydroxyindole; 4-Hydroxyphenylethanol; Salidroside; Stizolobate; Stizolobinate; Hordenine; 2,4-Dihydroxyhept-2-enedioate; 3,4-Dihydroxyphenylpropanoate; Cysteinyldopa; Phaeomelanin; Eumelanin; 5,6-Indolequinone-2-carboxylic acid; (R)-3-(3,4-Dihydroxyphenyl)lactate

Name of this pathway: Tyrosine metabolism - Bordetella avium
KEGG pathway bav00350
Class: Metabolism > Amino acid metabolism

Modules complete in this genome
- Tyrosine degradation, tyrosine => homogentisate (M00044)

Related pathways
- Citrate cycle (TCA cycle); Phenylalanine metabolism; Phenylalanine, tyrosine and tryptophan biosynthesis; Pyruvate metabolism; Dioxin degradation; Butanoate metabolism
